L-lysine biosynthesis via AAA pathway in Melanomma pulvis-pyrius CBS 109.77

Class: Amino-acid biosynthesis. Proteins placed by automatic annotation (unreviewed entries).

Sub-pathway: L-alpha-aminoadipate from 2-oxoglutarate
Step 1 of 5: homocitrate synthase (EC 2.3.3.14). Genes: K505DRAFT_284762 (A0A6A6WZ47)
  acetyl-CoA + 2-oxoglutarate + H2O = (2R)-homocitrate + CoA + H(+) [RHEA:12929]
Step 3 of 5: homoaconitate hydratase (EC 4.2.1.36). Genes: K505DRAFT_380267 (A0A6A6WQU2)
  (2R,3S)-homoisocitrate = cis-homoaconitate + H2O [RHEA:15485]

Sub-pathway: L-lysine from L-alpha-aminoadipate (fungal route)
Step 1 of 3: L-2-aminoadipate reductase (EC 1.2.1.95); L-aminoadipate-semialdehyde dehydrogenase (EC 1.2.1.31). Genes: K505DRAFT_376068 (A0A6A6X7S6)
  (S)-2-amino-6-oxohexanoate + AMP + diphosphate + NADP(+) = L-2-aminoadipate + NADPH + ATP + H(+) [RHEA:46936]
  (S)-2-amino-6-oxohexanoate + NAD(+) + H2O = L-2-aminoadipate + NADH + 2 H(+) [RHEA:12308]
  (S)-2-amino-6-oxohexanoate + NADP(+) + H2O = L-2-aminoadipate + NADPH + 2 H(+) [RHEA:12304]
Step 3 of 3: saccharopine dehydrogenase (NAD(+), L-lysine-forming) (EC 1.5.1.7). Genes: K505DRAFT_417801 (A0A6A6XCP9)
  L-saccharopine + NAD(+) + H2O = L-lysine + 2-oxoglutarate + NADH + H(+) [RHEA:12440]
